Fatty Acid Degradation in Pseudomonas indica NBRC 103045
Subsystem of EMBL GEMs Pseudomonas indica NBRC 103045, a genome-scale metabolic model of Pseudomonas indica NBRC 103045. It holds 3 reactions and 6 genes.
The model file names no subsystems; reactions are grouped by the subsystem or pathway that their identifiers have in BiGG, VMH, KEGG or MetaCyc, so a group may be only a fragment of its pathway.

1. Acyl-CoA dehydrogenase (butanoyl-CoA), EC 1.3.99.2
   Crotonoyl-CoA + H+ + NADH => Butanoyl-CoA + NAD+  (cytosol)
   Genes: WP_084336438.1 or WP_084336572.1 or WP_084339193.1 or WP_084339718.1

2. Acyl-CoA dehydrogenase (hexanoyl-CoA), EC 1.3.1.44
   H+ + Trans-Hex-2-enoyl-CoA + NADH => Hexanoyl-CoA (n-C6:0CoA) + NAD+  (cytosol)
   Genes: WP_084336438.1 or WP_084336572.1 or WP_084339718.1

3. Fatty acid  CoA ligase  tetradecanoate
   ATP + CoA + Tetradecanoate (n-C14:0) => AMP + Diphosphate + Tetradecanoyl-CoA (n-C14:0CoA)  (cytosol)
   Genes: WP_084335665.1 or WP_084338392.1